# Chromatin organisation > chromatin structure > DNA wrapping > histone (H3)

Organism: Davidia involucrata
Source: MapMan bin assignment (PLAZA 5.0)

Genes assigned to this bin (11):
- Dinv06093
- Dinv40615
- Dinv43469
- Dinv15115
- Dinv09381
- Dinv13230
- Dinv08859
- Dinv08046
- Dinv07069
- Dinv05179
- Dinv09927

Identifier: 12.1.1.3
Parent bin: Chromatin organisation > chromatin structure > DNA wrapping
